A KEGG organism pathway
Organism: Lolium perenne (perennial ryegrass) (Eukaryotes > Plants > Monocots > Grass family)
Genes are placed on KEGG's reference pathway by orthology. The organism may not use every step.

Reaction sequence 1
Step 1: D-Glucose 1-phosphate => UDP-glucose. UTP + D-Glucose 1-phosphate <=> Diphosphate + UDP-glucose (R00289, EC 2.7.7.9). Catalysed by UTP--glucose-1-phosphate uridylyltransferase: 127325905, 127308797.
Step 2: UDP-glucose => Amylose. UDP-glucose + Amylose <=> UDP + Amylose (R00292, EC 2.4.1.242). Catalysed by granule-bound starch synthase: 127331600, 127311452.
Step 3: From the substrate of step 1: D-Glucose 1-phosphate => ADP-glucose. ATP + D-Glucose 1-phosphate <=> Diphosphate + ADP-glucose (R00948, EC 2.7.7.27). Catalysed by glucose-1-phosphate adenylyltransferase: 127300597, 127300945, 127327761, 127292976.
Step 4: ADP-glucose => Amylose. ADP-glucose + Amylose <=> ADP + Amylose (R02421, EC 2.4.1.21, 2.4.1.242). Catalysed by starch synthase: 127336020, 127314619, 127317557, 127325816, 127304502, 127306106, 127311211; granule-bound starch synthase: 127331600, 127311452.
Step 5: Amylose <=> Starch (R02110, EC 2.4.1.18). Catalysed by 1,4-alpha-glucan branching enzyme: 127313388, 127313737, 127319514, 127334697.

Reaction sequence 2
Step 1: Starch => D-Glucose 1-phosphate. Starch + Orthophosphate <=> Amylose + D-Glucose 1-phosphate (R02111, EC 2.4.1.1). Catalysed by glycogen phosphorylase: 127344431, 127292765; 4-alpha-glucanotransferase: 127331733, 127332063.
Step 2: D-Glucose 1-phosphate <=> D-Glucose 6-phosphate (R08639, EC 5.4.2.2). Catalysed by phosphoglucomutase: 127303631, 127293177.

Further reactions
- Starch => Maltodextrin. Starch + n H2O <=> (n+1) Maltodextrin (R11261, EC 3.2.1.68). Catalysed by isoamylase: 127315428, 127316750, 127301936.
- D-Glucose => D-Glucose 6-phosphate. ATP + D-Glucose <=> ADP + D-Glucose 6-phosphate (R00299, EC 2.7.1.1). Catalysed by hexokinase: 127295296, 127341524, 127299167, 127343638, 127343804, 127345678, 127325964, 127326633, 127330934, 127308758.
- alpha,alpha-Trehalose => D-Glucose. alpha,alpha-Trehalose + H2O <=> 2 D-Glucose (R00010, EC 3.2.1.28). Catalysed by alpha,alpha-trehalase: 127306579.
- D-Glucose 6-phosphate <=> D-Fructose 6-phosphate (R00771, EC 5.3.1.9). Catalysed by glucose-6-phosphate isomerase: 127343412, 127301910.
- UDP-glucose + D-Glucose 6-phosphate => alpha,alpha'-Trehalose 6-phosphate. UDP-glucose + alpha-D-Glucose 6-phosphate <=> UDP + alpha,alpha'-Trehalose 6-phosphate (R02737, EC 2.4.1.15). Catalysed by trehalose 6-phosphate synthase/phosphatase: 127296434, 127299699, 127318508, 127318665, 127343859, 127301287, 127325742, 127326928, 127326994, 127305616.
- alpha,alpha'-Trehalose 6-phosphate => alpha,alpha-Trehalose. alpha,alpha'-Trehalose 6-phosphate + H2O <=> alpha,alpha-Trehalose + Orthophosphate (R02778, EC 3.1.3.12). Catalysed by trehalose 6-phosphate phosphatase: 127335869, 127336018, 127315421, 127317625, 127318734, 127321168, 127301163, 127305792, 127330009, 127306784, 127332321, 127332325, 127332576, 127332580, 127308648; trehalose 6-phosphate synthase/phosphatase: 127296434, 127299699, 127318508, 127318665, 127343859, 127301287, 127325742, 127326928, 127326994, 127305616.
- Cellobiose => D-Glucose. Cellobiose + H2O <=> 2 D-Glucose (R00306, EC 3.2.1.21). Catalysed by beta-glucosidase: 127312261, 127335238, 127335239, 127335243, 127296516, 127316848, 127317107, 127317197, 127342326, 127298307, 127318726, 127344286, 127344847, 127344848, 127345029, 127345030, 127345031, 127345511, 127345513, 127345514, 127302380, 127302383, 127302612, 127347343; beta-glucosidase: 127292836, 127314089, 127342296, 127322773, 127344545, 127306368, 127306370, 127292839, 127292840, 127292842, 127292844, 127292845; beta-glucosidase: 127293314, 127311509, 127335541, 127335542, 127335577, 127335579, 127335580, 127335585, 127335586, 127340828, 127348490, 127331824, 127293254, 127293258.
- Cellulose => Cellodextrin. Cellulose + H2O <=> Cellulose + Cellodextrin (R11307, EC 3.2.1.4). Catalysed by endoglucanase: 127293465, 127335402, 127295434, 127337180, 127296146, 127317348, 127341899, 127341900, 127345279, 127302564, 127305742, 127306236, 127330447, 127330448, 127292968.
- Cellodextrin => Cellobiose + D-Glucose. Cellodextrin + (n-2) H2O <=> (n-2) D-Glucose + Cellobiose (R02887, EC 3.2.1.21). Catalysed by beta-glucosidase: 127312261, 127335238, 127335239, 127335243, 127296516, 127316848, 127317107, 127317197, 127342326, 127298307, 127318726, 127344286, 127344847, 127344848, 127345029, 127345030, 127345031, 127345511, 127345513, 127345514, 127302380, 127302383, 127302612, 127347343; beta-glucosidase: 127292836, 127314089, 127342296, 127322773, 127344545, 127306368, 127306370, 127292839, 127292840, 127292842, 127292844, 127292845; beta-glucosidase: 127293314, 127311509, 127335541, 127335542, 127335577, 127335579, 127335580, 127335585, 127335586, 127340828, 127348490, 127331824, 127293254, 127293258.
- Cellodextrin <=> Cellobiose (R11308, EC 3.2.1.4). Catalysed by endoglucanase: 127293465, 127335402, 127295434, 127337180, 127296146, 127317348, 127341899, 127341900, 127345279, 127302564, 127305742, 127306236, 127330447, 127330448, 127292968.
- ADP-glucose => D-Glucose 1-phosphate. ADP-glucose + H2O <=> AMP + D-Glucose 1-phosphate (R00951, EC 3.6.1.21). Catalysed by ADP-sugar diphosphatase: 127311487.
- Starch <=> Dextrin + Maltose (R02112, EC 3.2.1.1, 3.2.1.2). Catalysed by alpha-amylase: 127312879, 127339950, 127318435, 127343594, 127321103, 127301840, 127305927; beta-amylase: 127296654, 127342094, 127299556, 127303072, 127332757, 127308585, 127333208, 127333211, 127310235.
- Maltose => D-Glucose. Maltose + H2O <=> 2 D-Glucose (R00028, EC 3.2.1.20). Catalysed by alpha-glucosidase: 127312099, 127312105, 127312106, 127312107, 127348632.
- Maltose => D-Glucose + Amylose. Amylose + n D-Glucose <=> n Maltose (R05196, EC 2.4.1.25). Catalysed by 4-alpha-glucanotransferase: 127331733, 127332063.
- Maltodextrin => Maltose. Maltodextrin + H2O <=> Maltose (R11262, EC 3.2.1.1, 3.2.1.2). Catalysed by alpha-amylase: 127312879, 127339950, 127318435, 127343594, 127321103, 127301840, 127305927; beta-amylase: 127296654, 127342094, 127299556, 127303072, 127332757, 127308585, 127333208, 127333211, 127310235.
- UDP-glucose => D-Glucose 1-phosphate. UDP-glucose + H2O <=> UMP + D-Glucose 1-phosphate (R00287, EC 3.6.1.9). Catalysed by ectonucleotide pyrophosphatase/phosphodiesterase family member 1/3: 127341466, 127330693.
- UDP-glucose => Sucrose 6'-phosphate. UDP-glucose + D-Fructose 6-phosphate <=> UDP + Sucrose 6'-phosphate (R00766, EC 2.4.1.14). Catalysed by sucrose-phosphate synthase: 127294033, 127316824, 127300976, 127345356, 127308129.
- Sucrose 6'-phosphate => Sucrose. Sucrose 6'-phosphate + H2O <=> Sucrose + Orthophosphate (R00805, EC 3.1.3.24). Catalysed by sucrose-6-phosphatase: 127321979, 127347526, 127311344.
- Sucrose => D-Glucose + D-Fructose. Sucrose + H2O <=> D-Fructose + D-Glucose (R00801, EC 3.2.1.20, 3.2.1.26). Catalysed by alpha-glucosidase: 127312099, 127312105, 127312106, 127312107, 127348632; beta-fructofuranosidase: 127335749, 127292971, 127334603, 127334743, 127334744, 127336737, 127308358, 127308356.
- D-Fructose => D-Fructose 6-phosphate. ATP + D-Fructose <=> ADP + D-Fructose 6-phosphate (R00760, EC 2.7.1.1, 2.7.1.4). Catalysed by hexokinase: 127295296, 127341524, 127299167, 127343638, 127343804, 127345678, 127325964, 127326633, 127330934, 127308758; fructokinase: 127314262, 127317536, 127345074, 127306044, 127291794.
- D-Fructose + UDP-glucose => Sucrose. UDP-glucose + D-Fructose <=> UDP + Sucrose (R00806, EC 2.4.1.13). Catalysed by sucrose synthase: 127335947, 127314287, 127317859, 127302408, 127331575, 127332423, 127332665.
- Sucrose 6-phosphate => D-Fructose + D-Glucose 6-phosphate. Sucrose 6-phosphate + H2O <=> D-Fructose + D-Glucose 6-phosphate (R03921, EC 3.2.1.26). Catalysed by beta-fructofuranosidase: 127335749, 127292971, 127334603, 127334743, 127334744, 127336737, 127308358, 127308356.
- 1,3-beta-D-Glucan => D-Glucose. 1,3-beta-D-Glucan + H2O <=> D-Glucose + 1,3-beta-D-Glucan (R00308, EC 3.2.1.39). Catalysed by glucan endo-1,3-beta-glucosidase 1/2/3: 127296454, 127333354; glucan endo-1,3-beta-glucosidase 4: 127332270, 127332911; glucan endo-1,3-beta-glucosidase 5/6: 127314502, 127308416.
- beta-D-Glucoside => D-Glucose. beta-D-Glucoside + H2O <=> D-Glucose + ROH (R03527, EC 3.2.1.21). Catalysed by beta-glucosidase: 127312261, 127335238, 127335239, 127335243, 127296516, 127316848, 127317107, 127317197, 127342326, 127298307, 127318726, 127344286, 127344847, 127344848, 127345029, 127345030, 127345031, 127345511, 127345513, 127345514, 127302380, 127302383, 127302612, 127347343; beta-glucosidase: 127292836, 127314089, 127342296, 127322773, 127344545, 127306368, 127306370, 127292839, 127292840, 127292842, 127292844, 127292845; beta-glucosidase: 127293314, 127311509, 127335541, 127335542, 127335577, 127335579, 127335580, 127335585, 127335586, 127340828, 127348490, 127331824, 127293254, 127293258.

Compounds on the reference map, across all species
UDP-glucose; D-Glucose; D-Fructose 6-phosphate; Sucrose; D-Glucose 6-phosphate; D-Fructose; D-Glucose 1-phosphate; Cellobiose; Maltose; Isomaltose; Starch; Dextran; GDP-glucose; ADP-glucose; CDP-glucose; beta-D-Glucose 1-phosphate; alpha,alpha'-Trehalose 6-phosphate; Amylose; Dextrin; Cellulose; beta-D-Glucoside; 1,3-beta-D-Glucan; Cyclomaltodextrin; alpha,alpha-Trehalose; alpha-D-Glucose 1,6-bisphosphate; Levanbiose; Cellodextrin; Maltodextrin; Sucrose 6'-phosphate; Maltose 6'-phosphate; (2,1-beta-D-Fructosyl)n; 6-Phospho-beta-D-glucosyl-(1,4)-D-glucose; 3-Ketosucrose; Levan; 1-alpha-D-[(1->4)-alpha-D-Glucosyl](n-1)-alpha-D-glucopyranoside; Sucrose 6-phosphate; alpha-Maltose 1-phosphate

This pathway is Starch and sucrose metabolism - Lolium perenne (perennial ryegrass).
KEGG pathway lper00500
Class: Metabolism > Carbohydrate metabolism

Modules complete in this genome
- Glycogen biosynthesis, glucose-1P => glycogen/starch (M00854)

Related pathways
- Glycolysis / Gluconeogenesis; Amino sugar and nucleotide sugar metabolism
